Organism: Beta vulgaris
Source: MapMan bin assignment (PLAZA 5.0)

Genes assigned to this bin (1):
- EL10Ac3g06651

MapMan bin: Cell cycle organisation > mitosis and meiosis > chromatin condensation > condensin II complex > component CAP-H2
Identifier: 13.3.1.3.3
Parent bin: Cell cycle organisation > mitosis and meiosis > chromatin condensation > condensin II complex
